Pathway: ABC transporters - Prevotella bivia
KEGG pathway pbiv02010
Organism: Prevotella bivia (Prokaryotes > Bacteria > Bacteroidota > Prevotella)
Genes are placed on KEGG's reference pathway by orthology. The organism may not use every step.
Class: Environmental Information Processing > Membrane transport

Interactions and regulation (reference wiring, genes placed by orthology)
- Lipoprotein is linked to the complex of QP022_04010 [lolD] + QP022_00205 [lolC_E_F]/QP022_03450 [lolC_E_F] (relation type not given).
- Lipopolysaccharide is linked to the complex of lptB + QP022_00295 [lptG] + QP022_09380 [lptF] (relation type not given).
- Phospholipid is linked to the complex of QP022_04665 [mlaF] + QP022_04670 [mlaE] + QP022_10530 [mlaD] (relation type not given).

Genes
- QP022_10530: MlaD family protein [K02067]
- QP022_04670: ABC transporter permease [K02066]
- QP022_04665: ATP-binding cassette domain-containing protein [K02065]
- QP022_00205: ABC transporter permease [K09808]
- QP022_03450: FtsX-like permease family protein [K09808]
- QP022_04010: ABC transporter ATP-binding protein [K09810; EC 7.6.2.-]
- QP022_09380: LptF/LptG family permease [K07091]
- QP022_00295: LptF/LptG family permease [K11720]
- lptB (QP022_04675): LPS export ABC transporter ATP-binding protein [K06861; EC 7.5.2.5]
- QP022_00605: permease-like cell division protein FtsX [K09811]
- QP022_07125: ATP-binding cassette domain-containing protein [K09812]
- QP022_10140: ABC transporter ATP-binding protein [K14698; EC 7.-.-.-]
- QP022_10145: ABC transporter ATP-binding protein [K14699; EC 7.-.-.-]
- QP022_03240: ABC transporter ATP-binding protein [K11085; EC 7.5.2.6]
